Pyruvate fermentation to lactate in Novipirellula aureliae

Class: Fermentation. Proteins placed by automatic annotation (unreviewed entries).

Sub-pathway: (S)-lactate from pyruvate
Step 1 of 1: L-lactate dehydrogenase (EC 1.1.1.27). Genes: ldh_1 (Q31b_36540, A0A5C6DZ07)
  (S)-lactate + NAD(+) = pyruvate + NADH + H(+) [RHEA:23444]
